D-alanine biosynthesis in Nitratireductor aquibiodomus

Class: Amino-acid biosynthesis. Proteins placed by automatic annotation (unreviewed entries).

Sub-pathway: D-alanine from L-alanine
Step 1 of 1: alanine racemase (EC 5.1.1.1). Genes: SAMN05216452_3783 (A0A1H4NHS7)
  L-alanine = D-alanine [RHEA:20249]
